A pathway in Bos taurus.

How the pathway is wired:
- (bta-mir-16a (MIR16A), bta-mir-16b) -> (ZNF622, ARHGDIA, CACNA2D1, EGFR, PANX1, FNDC3B, PPIF, HYAL3, CHORDC1, TMEM109, BCL2, SHOC2, KPNA3, HBXIP (LOC132344281), SPTLC1, TXN2, HMOX1, PSAT1, IFRD1, GALNT7, UBE4A, NAA15, GPAM, TPM3, SNX15, EIF4E, GSTM4 (LOC100295687), GFM1, ATG9A, PISD, RFT1, SRPRB, PHLDB2, SEC24A, PLK1, SLC38A1, LAMTOR3, PAFAH1B2, GNL3L, SLC38A5, TMEM43, LAMC1, IPO4, FGF2, ABHD10, GFPT1, SLC12A2, NOTCH2, MRPL20, IGF2R, CDK5RAP1, ACP2, RTN4, NAPG, ITGA2, LUZP1, CA12, RARS1, TPPP3, RAB30)
- (MIR1-1, MIR1-2) -> (PICALM, DHX15, WDFY1, NELFCD, POLA2, EHMT1, MTHFD2, SH3BGRL3, NRP1, KCNQ1, ASH2L, SYNE1, PTPRF, ATP6V0A1, GAK, TPM3, RFT1, ITGB4, NOTCH2, TPM4, CPOX, GJA1, SFRS9 (LOC101903900), PDLIM7, HACD3, G6PD, UHRF1, MET, TPM2, GPD2, PTBP2, DNAJB1, CSRP1, MOV10, THBS1, TPM1, HDAC4, SFXN1, AP3D1, LRP1, CORO1C, WDR11, MRC2, EHMT2, CAND1, ARID1A, SSNA1, ANP32B, PWP1, LRRC8A, YWHAQ, PTMA, SNX6, AP3B1, COIL, KIAA1618, CDCP1, SLC25A1, CTSC, EGFR, PPIB, ADAR, ANPEP, AXL, ARCN1, GNPNAT1, ARF4)
- (bta-mir-101-1 (MIR101-1), MIR101-2) -> EZH2
- bta-mir-125a (MIR125A) -> (ERBB2, ERBB3)
- bta-mir-155 (MIR155) -> (GNA13, FMNL2, CBFB, RAB6A, ATP6V1C1, PDLIM5, CTNNB1, NT5E, UBE2J1, RAI14, MYO10, SDCBP, CLDN1, AMIGO2, TXNRD1, HSD17B12, CYP51A1, METTL7A (TMT1A), TM6SF1, BRPF3, CUL4B, WDFY1, PTPRJ, SYNE2, HSDL1, RAB27B, SNAP29, FAR1, PDE3A, RAB34, MYO1E, DNAJB1, TP53INP1, PICALM, ANKFY1, POLE4, BET1, LCLAT1, BACH1, TBCA, LPL, SYPL1, RCN2, MET, CEBPB, PRKCI, DSG2, MPZL1, PODXL, TRAM1, PKN2, MATR3, SCAMP1, CDK5RAP3, SH3BP4, RHEB, DHX40)
- MIR141 -> CLOCK
- bta-mir-30a (MIR30A) -> (TMED10, CPNE8, SLC4A7, ANPEP, STX7, NAPG, SYPL1, SLC7A11, TMEM87A, NCL (NUCLEOLIN), MBNL1, TMED7, UAP1, TMED2, CBFB, NT5E, ATP2A2, SEC62, DOCK7, LMNB2, TNFRSF10B (LOC510798), CHD1, RAD23B, GPD2, RAB27B, PTPA, SLC12A4, PPP3CA, SEC23A, CDCP1, NUCB1, NCEH1, POGLUT3, PAFAH1B2, ELMOD2, RBMS1, FRG1, STRN, PGM1, MET, GALNT1, TNFAIP2 (LOC112443175), NUFIP2, SLC38A1, GALNT7, TMEM41B, SLC9A3R2 (NHERF2), LTN1, P4HA2, IFRD1, SLC4A10, TMED3, MYO10, CNOT9, WNT5A, ATRX, SLC38A2, ITGA2)
- (bta-mir-181b-1 (MIR181B-1), bta-mir-181b-2 (MIR181B-2)) -> (VSNL1, GRIA2)
- bta-mir-206 (MIR206) -> (ESR1, FSTL1, GJA1)
- MIRLET7B -> (SCYL1, TPM2, GAK, SLC25A32, CIAO2A, IFRD1, SLC38A1, SPRYD4, RDH10, SYPL1, SLC25A24 (LOC530689), ATAD3B, IGF2BP1, THBS1, COIL)
- (MIRLET7C, MIRLET7A1, bta-let-7a-2 RNA, MIRLET7A3, MIRLET7B, bta-let-7d (MIRLET7D), MIRLET7E, MIRLET7F1, bta-let-7f-2 (MIRLET7F-2), MIRLET7G) -> (CAPG, SNAP23, SPRYD4, RDH10, RHOG, IFRD1, SPCS3, CARHSP1, IGF2BP1, NEDD4, HMGA1, TTC9C, PXDN, MARS2, FNDC3A, GEMIN7, POLD2, ANAPC1, VPS39, GRPEL2 (LOC615521), CALCOCO2, UHRF1, AARSD1, IPO4, KRAS, TYMS, PGRMC1, ATAD3B, SLC25A24 (LOC530689), MTRR, SLC25A13, NXN, DOCK5, COMMD9, CSDE1, SLC1A4, ATP6V0A1, FADS2, CHMP2A, PPP1R7, CDKAL1, SLC25A32, THBS1, POLR2C, SCYL1, MRPS24, CIAO2A, CDIPT, CSNK1D)
- bta-mir-23a (MIR23A) -> CXCL12
- bta-mir-29d -> (SPARC, SRSF10, COL1A2, COL3A1, TDG, COL1A1, LAMC1, DNMT3A)
- bta-mir-10174 -> NOTCH1
- bta-mir-143 (MIR143) -> (MAPK12, MAPK7)
- MIR106A -> (CDKN1A, RB1, ARID4B, HIPK3, MYLIP)
- (MIR129-1, MIR129-2) -> (CAMTA1, AGO3)
- MIR20A -> TGFBR2
- (bta-mir-3604-1, bta-mir-199a-1) -> MET
- (MIR3074, MIR24-2) -> (MAPK14, ACVR1B, NOTCH1)
- bta-mir-30a (MIR30A) -> (CCN1, WDR82, VEZT, THBS1, SLC7A6, CDK6)
- bta-mir-145 (MIR145) -> IRS1
- MIR20B -> (ARID4B, CDKN1A, HIPK3, MYLIP)
- bta-mir-199b (MIR199B) -> LAMC2
- (bta-mir-130a (MIR130A), MIR130B) -> CSF1
- bta-mir-106b (MIR106B) -> CDKN1A
- (bta-mir-26a-1, bta-mir-26a-2 (MIR26A-2)) -> EZH2
- (MIR15A, bta-mir-15b (MIR15B)) -> (BCL2, DMTF1)
- MIR19B2 -> (HIPK3, MYLIP)
- (MIRLET7A1, bta-let-7a-2 RNA, MIRLET7A3) -> (NF2, CCND1, MTPN)
- bta-mir-107 -> (BACE1, NFIA)
- (bta-mir-34a (MIR34A), MIR34B, MIR34C) -> NOTCH1
- (MIR133B, bta-mir-133a-2 (MIR133A-2), bta-mir-133a-1) -> (PTBP2, SRF, ERG)
- MIR21 -> (TPM1, PDCD4)
- bta-mir-27b (MIR27B) -> (NOTCH1, CYP1B1)
- bta-mir-15b (MIR15B) -> BCL2
- MIR1-1 -> G6PD
- MIR122 -> CCNG1
- bta-mir-34a (MIR34A) -> (E2F3, CCND1, CDK6)
- bta-mir-221 (MIR221) -> (CDKN1B, KIT)
- MIR29A -> (DNMT3A, BACE1)
- MIRLET7G -> IGF2BP1
- bta-mir-17 (MIR17) -> (E2F1, NCOA3, CDKN1A)
- (MIR20A, MIR20B) -> E2F1
- (bta-mir-133a-2 (MIR133A-2), bta-mir-133a-1) -> PKM
- (MIR124-1, bta-mir-124a-2 (MIR124A-2), bta-mir-124b (MIR124B)) -> (CD164, MTPN, ACAA2, MAPK14, MAGT1, RAVER2, ATP6V0E (LOC101905465), RDH10, LAMC1, SERP1)
- MIR372 -> CDKN1A
- bta-mir-222 (MIR222) -> (KIT, CDKN1B)
- (bta-mir-29b-1, bta-mir-29b-2) -> (MCL1, DNMT3A)
- bta-mir-200a -> ZEB1
- MIR133B -> PKM
- bta-mir-92a-2 (MIR92A-2) -> (MYLIP, HIPK3)
- MIR375 -> (ADIPOR2, C1QBP, MTPN, USP1)
- bta-mir-223 -> NFIA
- MIR200B -> ZEB1
- bta-mir-29b-1 -> BACE1
- MIR140 -> HDAC4
- (MIR9-1, MIR9-2, MIR9-3) -> BACE1
- MIR200C -> ZEB1
- MIR378A -> TUSC2 / Fus1 , Fusion
- (bta-mir-23a (MIR23A), bta-mir-10174) -> HES1
- MIR520H -> ABCG2

Members (400): GNA13, TMED10, CAPG, CPNE8, SLC4A7, PICALM, ANPEP, MAPK12, ZNF622, ARHGDIA, SNAP23, CACNA2D1, FMNL2, SPRYD4, EGFR, STX7, DHX15, PANX1, NAPG, RDH10, SYPL1, WDFY1, NELFCD, CD164, MET, POLA2, BACE1, FNDC3B, CBFB, RAB6A, SCYL1, KIT, PPIF, SLC7A11, E2F3, ATP6V1C1, TMEM87A, NUCLEOLIN, HDAC4, RHOG, SPARC, MCL1, ARID4B, IFRD1, EHMT1, PDLIM5, CTNNB1, SRSF10, SPCS3, IRS1, MBNL1, TMED7, MTHFD2, NT5E, SH3BGRL3, HYAL3, UAP1, TMED2, CARHSP1, CHORDC1, NRP1, ESR1, KCNQ1, UBE2J1, IGF2BP1, TPM2, ADIPOR2, RAI14, TMEM109, CCN1, ASH2L, ATP2A2, MAPK14, SEC62, MYO10, COL1A2, DOCK7, BCL2, SYNE1, CDKN1B, NEDD4, SHOC2, PTPRF, ATP6V0A1, GAK, DNMT3A, HMGA1, ERBB2, SDCBP, CLDN1, LMNB2, TTC9C, PXDN, MTPN, LOC510798, TPM3, RFT1, MARS2, ITGB4, FNDC3A, NOTCH2, TPM4, CPOX, GEMIN7, POLD2, CDKN1A, ANAPC1, PTBP2, KPNA3, NF2, CHD1, RAD23B, AMIGO2, GJA1, HIPK3, NFIA, TXNRD1, SLC25A32, COL3A1, GPD2, SRF, HSD17B12, LOC101903900, CYP51A1, CLOCK, VSNL1, VPS39, RAB27B, CIAO2A, PDLIM7, NOTCH1, HACD3, LOC615521, DMTF1, LAMC2, G6PD, CALCOCO2, PTPA, UHRF1, TMT1A, LOC132344281, SPTLC1, TDG, ACAA2, SLC12A4, TXN2, HMOX1, AARSD1, WDR82, E2F1, PPP3CA, SLC38A1, TM6SF1, PSAT1, BRPF3, SEC23A, CDCP1, DNAJB1, CUL4B, CSRP1, GALNT7, PTPRJ, UBE4A, SYNE2, LOC530689, MAPK7, HSDL1, MOV10, NAA15, NUCB1, VEZT, NCOA3, FSTL1, THBS1, ZEB1, C1QBP, GPAM, MYLIP, SNAP29, NCEH1, FAR1, ERG, POGLUT3, TPM1, SFXN1, IPO4, SNX15, MAGT1, EIF4E, AP3D1, LOC100295687, LRP1, RAVER2, GFM1, CAMTA1, EZH2, AGO3, PDE3A, PAFAH1B2, ATG9A, HES1, ELMOD2, CORO1C, PISD, RBMS1, RAB34, KRAS, WDR11, FRG1, ERBB3, MRC2, EHMT2, STRN, CAND1, PGM1, TYMS, PGRMC1, ARID1A, SRPRB, SSNA1, MYO1E, GALNT1, ANP32B, PHLDB2, PWP1, CSF1, MTRR, ACVR1B, LRRC8A, SEC24A, PKM, LOC112443175, GRIA2, YWHAQ, NUFIP2, SLC25A13, LOC101905465, PLK1, TP53INP1, NXN, RB1, TMEM41B, COL1A1, LAMTOR3, GNL3L, SLC38A5, PTMA, ANKFY1, DOCK5, POLE4, TMEM43, NHERF2, BET1, LAMC1, SLC7A6, LTN1, SNX6, AP3B1, COMMD9, CCND1, FGF2, LCLAT1, CSDE1, COIL, BACH1, SLC1A4, TBCA, SERP1, LPL, P4HA2, CDK6, ABHD10, SLC4A10, TMED3, SLC25A1, FADS2, ABCG2, CNOT9, RCN2, GFPT1, CHMP2A, PPP1R7, SLC12A2, MRPL20, CEBPB, IGF2R, CTSC, CDKAL1, CDK5RAP1, POLR2C, CYP1B1, CXCL12, TGFBR2, PRKCI, PDCD4, DSG2, MRPS24, ACP2, MPZL1, RTN4, PODXL, PPIB, WNT5A, TRAM1, PKN2, ADAR, MATR3, USP1, ITGA2, CCNG1, LUZP1, CDIPT, AXL, SCAMP1, ATRX, SLC38A2, CA12, CDK5RAP3, ARCN1, CSNK1D, RARS1, TPPP3, SH3BP4, RAB30, GNPNAT1, RHEB, DHX40, ARF4, MIRLET7A1, bta-let-7a-2, MIRLET7G, MIRLET7B, MIRLET7C, MIRLET7D, MIRLET7E, MIRLET7F1, MIRLET7F-2, MIR155, MIR16A, bta-mir-16b, MIR1-1, MIR1-2, MIR30A, MIR101-1, MIR101-2, MIR106A, MIR106B, bta-mir-107, MIR122, MIR124A-2, MIR124B, MIR15B, MIR17, MIR133B, MIR125A, MIR129-1, MIR129-2, MIR130A, MIR130B, MIR133A-2, bta-mir-133a-1, MIR140, MIR141, MIR143, MIR145, MIR15A, MIR181B-1, MIR181B-2, bta-mir-3604-1, bta-mir-199a-1, MIR199B, MIR20A, MIR20B, bta-mir-200a, MIR200B, MIR200C, MIR21, MIR221, MIR222, bta-mir-223, MIR23A, bta-mir-10174, MIR206, bta-mir-29b-1, bta-mir-29b-2, MIR29A,
bta-mir-26a-1, MIR26A-2, MIR3074, MIR24-2, MIR27B, bta-mir-29d, MIR34A, MIR34B, MIR34C, MIR375, MIR92A-2, MIR378A, MIR9-1, MIR9-2

This is the pathway: miR-targeted genes in muscle cell
Bos taurus pathway, WikiPathways WP2005
This pathway was inferred from Homo sapiens pathway WP2005.gpml (WP2005_r135702) with a 93.0% conversion rate.
Classified as: microRNA pathway; muscle cell

This cataloge pathway was created using the database from "http://diana.cslab.ece.ntua.gr/tarbase/" with exclusions based on evidance type. This pathway only incldes miR targeted genes expressed in Muscle cells. This pathway is meant for data mapping.

References:
- Skoufos G et al. (2024) TarBase-v9.0 extends experimentally supported miRNA-gene interactions to cell-types and virally encoded miRNAs. Nucleic Acids Res. PMID 37986224